EMBL GEMs Bradyrhizobium erythrophlei GAS138: Citric Acid Cycle
Organism: Bradyrhizobium erythrophlei GAS138
12 reactions and 18 genes.
The model file names no subsystems; reactions are grouped by the subsystem or pathway that their identifiers have in BiGG, VMH, KEGG or MetaCyc, so a group may be only a fragment of its pathway.

1. Oxoglutarate dehydrogenase (dihydrolipoamide S-succinyltransferase) (AKGDb), EC 2.3.1.61
   CoA + S Succinyldihydrolipoamide -> Succinyl-CoA + Dihydrolipoamide  (cytosol)
   Genes: WP_079606776.1

2. Succinyl-CoA synthetase (ADP-forming) (SUCOAS), EC 6.2.1.5
   ATP + CoA + Succinate <-> ADP + Phosphate + Succinyl-CoA  (cytosol)
   Genes: (WP_079603105.1 and WP_079603106.1) or (WP_079603106.1 and WP_079606774.1) or (WP_079604827.1 and WP_079606774.1) or (WP_079606772.1 and WP_079606774.1)

3. Fumarase (FUM), EC 4.2.1.2
   Fumarate + H2O <-> L-Malate  (cytosol)
   Genes: WP_079604196.1 or WP_079604792.1 or WP_079604990.1

4. Malate dehydrogenase (MDH), EC 1.1.1.37
   L-Malate + NAD+ <-> H+ + NADH + Oxaloacetate  (cytosol)
   Genes: WP_079604696.1 or WP_079606771.1 or WP_079607543.1

5. Citrate synthase (CS), EC 2.3.3.3
   Acetyl-CoA + H2O + Oxaloacetate -> Citrate + CoA + H+  (cytosol)
   Genes: WP_079607423.1

6. Aconitase (ACONT), EC 4.2.1.3
   Citrate <-> Isocitrate  (cytosol)
   Genes: WP_079606762.1

7. Aconitase (half-reaction B, Isocitrate hydro-lyase) (ACONTb), EC 4.2.1.3
   Cis-Aconitate + H2O <-> Isocitrate  (cytosol)
   Genes: WP_079606762.1

8. Isocitrate dehydrogenase (NADP) (ICDHyr), EC 1.1.1.42
   Isocitrate + NADP+ <-> 2-Oxoglutarate + CO2 + NADPH  (cytosol)
   Genes: WP_079604172.1

9. Aconitase (half-reaction A, Citrate hydro-lyase) (ACONTa), EC 4.2.1.3
   Citrate <-> Cis-Aconitate + H2O  (cytosol)
   Genes: WP_079606762.1

10. Citrate lyase (CITL), EC 4.1.3.6
   Citrate -> Acetate + Oxaloacetate  (cytosol)
   Genes: WP_079604905.1

11. Malate dehydrogenase (ubiquinone 8 as acceptor) (MDH2)
   L-Malate + Ubiquinone-8 -> Oxaloacetate + Ubiquinol-8  (cytosol)
   Genes: WP_079604795.1

12. Succinate dehydrogenase (SUCD1), EC 1.3.5.1
   FADH2 + Fumarate -> FAD + Succinate  (cytosol)
   Genes: WP_079600957.1

Genes: WP_079606762.1, WP_079606776.1, WP_079604905.1, WP_079607423.1, WP_079604196.1, WP_079604792.1, WP_079604990.1, WP_079604172.1, WP_079604696.1, WP_079606771.1, WP_079607543.1, WP_079604795.1, WP_079600957.1, WP_079603105.1, WP_079603106.1, WP_079606774.1, WP_079604827.1, WP_079606772.1